# Mitophagy - animal - Pongo abelii (Sumatran orangutan)
KEGG pathway pon04137
Organism: Pongo abelii (Sumatran orangutan) (Eukaryotes > Animals > Mammals > Primates)
Projected from a reference pathway through KEGG orthologs, so not all of it need apply to this organism.
Class: Cellular Processes > Transport and catabolism

[Interactions and regulation (reference wiring, genes placed by orthology)]
  Key: -> activation, -| inhibition, => induced expression, =| repressed expression, --- binding, -+- dissociation, ..> indirect effect, -/- lost interaction, ... state change.
  AMFR -> the complex of UBA52 group (UBA52, RPS27A, UBB, UBC, 100432760 [RP-L40e], 100936862 [RP-L40e], 103889168 [RP-L40e], 100451360 [RP-S27Ae], 100455469 [RP-S27Ae], 100461061 [RP-S27Ae]) + MFN1 group (MFN1, MFN2, RHOT1, FKBP8, TOMM70) (ubiquitination)
  SMURF1/SMURF2 -> the complex of UBA52 group + MFN1 group (ubiquitination)
  TRAF2 -> the complex of UBA52 group + MFN1 group (ubiquitination)
  MARCHF5 -> the complex of UBA52 group + MFN1 group (ubiquitination)
  AMBRA1 -> PINK1; HUWE1
  PINK1 -> BCL2L1 (phosphorylation)
  BCL2L1 -| PGAM5
  PGAM5 -| FUNDC1 (dephosphorylation)
  FUNDC1 --- GABARAPL1 group (GABARAPL1, GABARAPL2, GABARAP, MAP1LC3A, MAP1LC3B, MAP1LC3C, 100445631 [GABARAP], 100461261 [MAP1LC], 100939510 [MAP1LC])
  HUWE1 -> the complex of UBA52 group + MFN1 group (ubiquitination)
  the complex of PINK1 + TOMM40L/TOMM40/100455036 [TOM40] + TOMM70 + TOMM20/TOMM20L/100453610 [TOM20] + TOMM7/112133359 [TOM7] -> SIAH1/100451947 [SIAH1]; ARIH1; BECN1/BECN2
  the complex of PINK1 + TOMM40L/TOMM40/100455036 [TOM40] + TOMM70 + TOMM20/TOMM20L/100453610 [TOM20] + TOMM7/112133359 [TOM7] -> PRKN (phosphorylation)
  ARIH1 -> the complex of UBA52 group + MFN1 group (ubiquitination)
  SIAH1/100451947 [SIAH1] -> the complex of UBA52 group + MFN1 group (ubiquitination)
  PRKN -> the complex of UBA52 group + MFN1 group (ubiquitination)
  PRKN -| MFN2
  MFN2 --- OPA1
  MUL1 -> the complex of UBA52 group + MFN1 group (ubiquitination)
  TBK1 -> SQSTM1; CALCOCO2; OPTN (phosphorylation)
  CALCOCO2 --- GABARAPL1 group
  SQSTM1 --- GABARAPL1 group
  OPTN --- GABARAPL1 group
  USP8 -> PRKN
  USP15 -| MFN1 group
  MFN1 group --- TAX1BP1; SQSTM1; CALCOCO2; OPTN; NBR1
  TAX1BP1 --- GABARAPL1 group
  NBR1 --- GABARAPL1 group
  USP30 -| MFN1 group
  CSNK2A1/CSNK2A2/CSNK2B -| FUNDC1 (phosphorylation)
  SRC -| FUNDC1 (phosphorylation)
  ULK1 -> FUNDC1; BNIP3; BNIP3L (phosphorylation)
  BNIP3L --- GABARAPL1 group
  BNIP3 --- GABARAPL1 group
  EIF2AK3 phosphorylates EIF2S1
  EIF2S1 -> ATF4/100431578 [ATF4]
  ATF4/100431578 [ATF4] => PRKN
  HRAS group (HRAS, KRAS, NRAS, MRAS, RRAS, RRAS2, 100439470 [RRAS2]) -> HIF1A (indirect effect)
  HIF1A => BNIP3; BNIP3L
  MAPK10/MAPK8/MAPK9 -> JUN (phosphorylation)
  E2F1 => BNIP3
  RELA =| BNIP3
  BCL2L13 --- GABARAPL1 group
  FKBP8 --- GABARAPL1 group
  MUL1 --- GABARAPL1 group
  SAMM50 --- GABARAPL1 group
  PHB2 --- GABARAPL1 group
  NLRX1 --- GABARAPL1 group
  MTX1 group (MTX1, MTX2, MTX3, 112133422 [MTX]) --- GABARAPL1 group
  FOXO3 -> CITED2
  CITED2 =| BNIP3L
  SP1 => BNIP3L
  TP53 => BNIP3L
  RABGEF1 -> RAB5A/RAB5B/RAB5C
  the complex of MON1A/MON1B + CCZ1B/CCZ1 -> RAB7A/RAB7B
  PRKN -> MITF; TFEB; TFE3 (indirect effect)
  FIS1 -> TBC1D15/TBC1D17
  TBC1D15/TBC1D17 -> RAB7A/RAB7B

[Genes]
  HRAS (100459427): GTPase HRas isoform X1 [K02833]
  UBA52 (100171555): 60S ribosomal protein L40 [K02927]
  100432760: ubiquitin-like isoform X1 [K02927]
  100936862: LOW QUALITY PROTEIN: ubiquitin-like [K02927]
  103889168: ubiquitin-ribosomal protein eL40 fusion protein-like [K02927]
  RPS27A (100446782): ubiquitin-ribosomal protein eS31 fusion protein [K02977]
  100451360: ubiquitin-ribosomal protein eS31 fusion protein-like [K02977]
  100455469: ubiquitin-40S ribosomal protein S27a [K02977]
  100461061: ubiquitin-ribosomal protein eS31 fusion protein-like [K02977]
  CSNK2A1 (100173187): casein kinase II subunit alpha [K03097; EC 2.7.11.1]
  CSNK2A2 (100450298): casein kinase II subunit alpha' isoform X1 [K03097; EC 2.7.11.1]
  CSNK2B (100452206): casein kinase II subunit beta [K03115]
  TRAF2 (100458089): TNF receptor-associated factor 2 [K03173; EC 2.3.2.27]
  EIF2S1 (100174029): eukaryotic translation initiation factor 2 subunit 1 [K03237]
  100431578: cyclic AMP-dependent transcription factor ATF-4 [K04374]
  ATF4 (100462459): cyclic AMP-dependent transcription factor ATF-4 [K04374]
  MAPK10 (100174482): mitogen-activated protein kinase 10 [K04440; EC 2.7.11.24]
  MAPK8 (100437424): mitogen-activated protein kinase 8 isoform X1 [K04440; EC 2.7.11.24]
  MAPK9 (100459133): mitogen-activated protein kinase 9 isoform X1 [K04440; EC 2.7.11.24]
  JUN (100450292): transcription factor Jun [K04448]
  TP53 (100435218): cellular tumor antigen p53 [K04451]
  100451947: E3 ubiquitin-protein ligase SIAH1-like [K04506; EC 2.3.2.27]
  SIAH1 (100461683): E3 ubiquitin-protein ligase SIAH1 isoform X1 [K04506; EC 2.3.2.27]
  PRKN (100172433): E3 ubiquitin-protein ligase parkin [K04556; EC 2.3.2.31]
  BCL2L1 (100453051): bcl-2-like protein 1 [K04570]
  SMURF1 (100456599): E3 ubiquitin-protein ligase SMURF1 isoform X1 [K04678; EC 2.3.2.26]
  SMURF2 (100459970): E3 ubiquitin-protein ligase SMURF2 isoform X1 [K04678; EC 2.3.2.26]
  SP1 (100440745): transcription factor Sp1 isoform X1 [K04684]
  RELA (100456049): transcription factor p65 isoform X1 [K04735]
  TBK1 (100433568): serine/threonine-protein kinase TBK1 isoform X2 [K05410; EC 2.7.11.10]
  PINK1 (100443445): serine/threonine-protein kinase PINK1, mitochondrial [K05688; EC 2.7.11.1]
  SRC (100436498): proto-oncogene tyrosine-protein kinase Src isoform X1 [K05704; EC 2.7.10.2]
  MFN2 (100172672): mitofusin-2 [K06030; EC 3.6.5.-]
  SAMM50 (100439945): outer membrane protein insertion porin family [K07277]
  KRAS (100462513): GTPase KRas isoform X1 [K07827]
  NRAS (100174317): GTPase NRas [K07828]
  RRAS (100440912): ras-related protein R-Ras isoform X2 [K07829]
  RRAS2 (100435791): ras-related protein R-Ras2 isoform X1 [K07830]
  100439470: Ras-related protein R-Ras2 [K07830]
  MRAS (100431849): ras-related protein M-Ras isoform X1 [K07831]
  RHOT1 (100447026): mitochondrial Rho GTPase 1 [K07870; EC 3.6.5.-]
  RAB5A (100446432): ras-related protein Rab-5A [K07887]
  RAB5B (100172422): ras-related protein Rab-5B [K07888]
  RAB5C (100174605): ras-related protein Rab-5C [K07889]
  RAB7A (100174486): ras-related protein Rab-7a [K07897; EC 3.6.5.2]
  RAB7B (100437522): ras-related protein Rab-7b isoform X1 [K07898]
  HIF1A (100173994): hypoxia-inducible factor 1-alpha [K08268]
  BECN1 (100173145): beclin-1 [K08334]
  BECN2 (100453615): beclin-2 [K08334]
  GABARAPL1 (100174231): gamma-aminobutyric acid receptor-associated protein-like 1 [K08341]
  GABARAPL2 (100440271): gamma-aminobutyric acid receptor-associated protein-like 2 [K08341]
  100445631: LOW QUALITY PROTEIN: gamma-aminobutyric acid receptor-associated protein-like 3 [K08341]
  GABARAP (100455475): gamma-aminobutyric acid receptor-associated protein [K08341]
  UBB (100451913): ubiquitin [K08770]
  UBC (100460673): polyubiquitin-C [K08770]
  EIF2AK3 (100447385): eukaryotic translation initiation factor 2-alpha kinase 3 isoform X1 [K08860; EC 2.7.11.1]
  TFE3 (100456828): transcription factor E3 [K09105]
  FOXO3 (100451077): forkhead box protein O3 isoform X1 [K09408]
  MITF (100172074): microphthalmia-associated transcription factor isoform X3 [K09455]
  FKBP8 (100443356): peptidyl-prolyl cis-trans isomerase FKBP8 isoform X4 [K09574; EC 5.2.1.8]
  MAP1LC3A (100443485): microtubule-associated proteins 1A/1B light chain 3A isoform X1 [K10435]
  MAP1LC3B (100445030): microtubule-associated proteins 1A/1B light chain 3B isoform X1 [K10435]
  MAP1LC3C (100456715): microtubule-associated proteins 1A/1B light chain 3C [K10435]
  100461261: microtubule-associated proteins 1A/1B light chain 3B-like [K10435]
  100939510: LOW QUALITY PROTEIN: microtubule-associated proteins 1A/1B light chain 3B [K10435]
  HUWE1 (100460369): E3 ubiquitin-protein ligase HUWE1 isoform X3 [K10592; EC 2.3.2.26]
  AMFR (100461567): E3 ubiquitin-protein ligase AMFR isoform X1 [K10636; EC 2.3.2.36]
  MARCHF5 (100437557): E3 ubiquitin-protein ligase MARCH5 [K10660; EC 2.3.2.27]
  TOMM40L (100172795): mitochondrial import receptor subunit TOM40 [K11518]
  TOMM40 (100447286): mitochondrial import receptor subunit TOM40 [K11518]
  100455036: mitochondrial import receptor subunit TOM40 [K11518]
  USP8 (100437819): ubiquitin carboxyl-terminal hydrolase 8 isoform X1 [K11839; EC 3.4.19.12]
  USP30 (100445365): ubiquitin carboxyl-terminal hydrolase 30 isoform X1 [K11851; EC 3.4.19.12]
  ARIH1 (100440879): E3 ubiquitin-protein ligase ARIH1 isoform X1 [K11968; EC 2.3.2.31]
  NLRX1 (100452003): NLR family member X1 [K12653]
  VCP (100448575): transitional endoplasmic reticulum ATPase isoform X1 [K13525]
  SQSTM1 (100172461): sequestosome-1 isoform X1 [K14381]
  BNIP3 (100437185): BCL2/adenovirus E1B 19 kDa protein-interacting protein 3 isoform X2 [K15464]
  BNIP3L (100444376): BCL2/adenovirus E1B 19 kDa protein-interacting protein 3-like isoform X1 [K15465]
  BCL2L13 (100441414): Bcl-2-like protein 13 [K15485]
  TFEB (100449854): transcription factor EB [K15590]
  PGAM5 (100456641): serine/threonine-protein phosphatase PGAM5, mitochondrial isoform X1 [K15637; EC 3.1.3.16]
  MUL1 (100444535): mitochondrial ubiquitin ligase activator of NFKB 1 [K15688; EC 2.3.2.27]
  OPA1 (100172619): dynamin-like 120 kDa protein, mitochondrial precursor [K17079; EC 3.6.5.5]
  PHB2 (100172520): prohibitin 2 [K17081]
  E2F1 (100435851): transcription factor E2F1 [K17454]
  TOMM70 (100434486): mitochondrial import receptor subunit TOM70 [K17768]
  TOMM20 (100174481): mitochondrial import receptor subunit TOM20 [K17770]
  TOMM20L (100436456): mitochondrial import receptor subunit TOM20 [K17770]
  100453610: mitochondrial import receptor subunit TOM20 [K17770]
  TOMM7 (100452963): mitochondrial import receptor subunit TOM7 homolog [K17771]
  112133359: mitochondrial import receptor subunit TOM7 homolog [K17771]
  MTX1 (100445138): metaxin [K17776]
  MTX2 (100454499): metaxin [K17776]
  MTX3 (100459377): metaxin [K17776]
  112133422: metaxin [K17776]
  ATG9A (100174344): autophagy-related protein 9A [K17907]
  FIS1 (100438851): mitochondrial fission 1 protein [K17969]
  AMBRA1 (100456410): activating molecule in BECN1-regulated autophagy protein 1 isoform X1 [K17985]
  FUNDC1 (100452701): FUN14 domain-containing protein 1 [K17986]
  NBR1 (100174370): next to BRCA1 gene 1 protein [K17987]
  TBC1D17 (100446435): TBC1 domain family member 17 isoform X1 [K19945]
  OPTN (100172952): optineurin [K19946]
  RABGEF1 (100451964): rab5 GDP/GTP exchange factor isoform X1 [K20131]
  TBC1D15 (100171518): TBC1 domain family member 15 [K20168]
  MON1A (100432971): vacuolar fusion protein MON1 homolog A [K20195]
  MON1B (100444182): vacuolar fusion protein MON1 homolog B [K20195]
  USP15 (100454837): ubiquitin carboxyl-terminal hydrolase 15 isoform X1 [K21343; EC 3.4.19.12]
  TAX1BP1 (100189828): tax1-binding protein 1 [K21347]
  CALCOCO2 (100173319): calcium-binding and coiled-coil domain-containing protein 2 [K21348]
  MFN1 (100455498): mitofusin 1 [K21356; EC 3.6.5.-]
  ULK1 (100450395): serine/threonine-protein kinase ULK1 isoform X1 [K21357; EC 2.7.11.1]
  CITED2 (100433152): Cbp/p300-interacting transactivator 2 [K21361]
  CCZ1B (100451220): vacuolar fusion protein CCZ1 homolog B isoform X3 [K27045]
  CCZ1 (129060573): vacuolar fusion protein CCZ1 homolog B isoform X1 [K27045]
